One subsystem of EMBL GEMs Aquabacterium parvum B6, a genome-scale metabolic model of Aquabacterium parvum B6: 7 reactions and 6 genes.
The model file names no subsystems; reactions are grouped by the subsystem or pathway that their identifiers have in BiGG, VMH, KEGG or MetaCyc, so a group may be only a fragment of its pathway.

reaction | equation | compartment | EC | gene rule | PMID
Allantoinase | Allantoin + H2O -> Allantoate + H+ | cytosol | 3.5.2.5 | WP_058087768.1 | -
Cyanate aminohydrolase | Cyanate + 3 H+ + Bicarbonate -> 2 CO2 + Ammonium | cytosol | 4.2.1.104 | WP_058087205.1 | -
GLYCL 2 | CO2 + 5,10-Methylenetetrahydrofolate + Nicotinamide adenine dinucleotide - reduced + Ammonium -> Glycine + Nicotinamide adenine dinucleotide + 5,6,7,8-Tetrahydrofolate | cytosol | 2.1.2.10 | WP_058086259.1 | -
Carboxylic acid dissociation | CO2 + H2O <-> Carbonic acid | cytosol | - | WP_058089298.1 | -
Ferredoxin-nitrate reductase | 2 H+ + Nitrate + 2 Reduced ferredoxin -> H2O + Nitrite + 2 Oxidized ferredoxin | cytosol | 1.7.7.2 | WP_058086029.1 | -
Nitric Oxide reductase (cytochrome b) periplasmic | Menaquinol 8 [cytosol] + 2 Nitric oxide [periplasm] -> Menaquinone 8 [cytosol] + H2O [periplasm] + Nitrous oxide [periplasm] | several | - | WP_058089312.1 | -
Ureidoglycolate hydrolase | 2 H+ + H2O + (-)-Ureidoglycolate -> CO2 + Glyoxylate + 2 Ammonium | cytosol | 3.5.3.19 | - | -

Subsystem: Nitrogen metabolism